One subsystem of Path2Models BMID000000140327, a genome-scale metabolic model of Acyrthosiphon pisum: 4 reactions and 1 gene.
The model assigns no subsystems; reactions are grouped by the KEGG pathway of their KEGG reaction, so a group may be only a fragment of its pathway. Arrows are two-way because the pipeline did not curate directions.

1. 15-cis-phytoene:acceptor oxidoreductase, EC 1.3.99.-, 1.3.99.28, 1.3.99.29, 1.3.99.30, 1.3.99.31
   15-cis-phytoene + an oxidized electron acceptor <-> all-trans-phytofluene + AH2  (intracellular)
   Genes: LOC100161380

2. 15-cis-phytoene:acceptor oxidoreductase, EC 1.3.5.5, 1.3.99.-, 1.3.99.28, 1.3.99.29, 1.3.99.30, 1.3.99.31
   all-trans-zeta-carotene + AH2 <-> all-trans-phytofluene + an oxidized electron acceptor  (intracellular)
   Genes: LOC100161380

3. zeta-Carotene, hydrogen-donor:oxygen oxidoreductase, EC 1.3.5.6, 1.3.99.26, 1.3.99.28, 1.3.99.30, 1.3.99.31
   2 H2O + an oxidized electron acceptor + neurosporene <-> all-trans-zeta-carotene + AH2 + dioxygen  (intracellular)
   Genes: LOC100161380

4. Neurosporene, hydrogen-donor:oxygen oxidoreductase, EC 1.3.5.6, 1.3.99.26, 1.3.99.30, 1.3.99.31
   2 H2O + lycopene + an oxidized electron acceptor <-> AH2 + dioxygen + neurosporene  (intracellular)
   Genes: LOC100161380

Subsystem: Carotenoid biosynthesis